Cell cycle

Organism: Daucus carota
Source: Plant Reactome R-DCA-9640670; GO: cell cycle (GO:0007049)

Inferred computationally, by protein orthology, from the curated rice pathway; names of forms and residue numbers follow that pathway's proteins.

Parent pathway: Cellular processes
Contains the pathways:
- Mitosis

Genes (sub-pathways included) (72): DCAR_001932, DCAR_004260, DCAR_004733, DCAR_005114, DCAR_011569, DCAR_017009, DCAR_025754, DCAR_027944, LOC108192265, LOC108192850, LOC108193735, LOC108194162, LOC108194489, LOC108195781, LOC108196070, LOC108196262, LOC108197158, LOC108197176, LOC108200094, LOC108200104, LOC108200506, LOC108200549, LOC108200647, LOC108200675, LOC108200748, LOC108200896, LOC108204257, LOC108204533, LOC108204678, LOC108205154, LOC108205312, LOC108205737, LOC108206188, LOC108207025, LOC108208106, LOC108209878, LOC108209880, LOC108210501, LOC108211165, LOC108211471, LOC108211485, LOC108211604, LOC108211889, LOC108213180, LOC108213253, LOC108214692, LOC108214949, LOC108215851, LOC108216068, LOC108216116, LOC108216399, LOC108216629, LOC108216656, LOC108216692, LOC108217507, LOC108217718, LOC108218703, LOC108219392, LOC108220544, LOC108220608, LOC108220809, LOC108220863, LOC108220898, LOC108223107, LOC108223221, LOC108224579, LOC108225327, LOC108225333, LOC108225757, LOC108226538, LOC108227231, LOC108228149